Nucleotide Salvage Pathway in Weissella bombi R 53094
Subsystem of EMBL GEMs Weissella bombi R 53094, a genome-scale metabolic model of Weissella bombi R 53094. It holds 68 reactions and 33 genes.
The model file names no subsystems; reactions are grouped by the subsystem or pathway that their identifiers have in BiGG, VMH, KEGG or MetaCyc, so a group may be only a fragment of its pathway.

1. 2',3'-cyclic-nucleotide phosphodiesterase (UMP) (periplasm), EC 3.1.4.16
   2',3'-Cyclic UMP + H2O -> 3'-UMP + H+  (periplasm)
   Genes: WP_092463058.1

2. 3'-nucleotidase (UMP) (periplasm), EC 3.1.3.6
   3'-UMP + H2O -> Phosphate + Uridine  (periplasm)
   Genes: WP_092463058.1

3. 2',3'-cyclic-nucleotide phosphodiesterase (CMP) (periplasm), EC 3.1.4.16
   2',3'-Cyclic CMP + H2O -> 3'-cmp + H+  (periplasm)
   Genes: WP_092463058.1

4. 3'-nucleotidase (CMP) (periplasm), EC 3.1.3.6
   3'-cmp + H2O -> Cytidine + Phosphate  (periplasm)
   Genes: WP_092463058.1

5. 2',3'-cyclic-nucleotide phosphodiesterase (AMP) (periplasm), EC 3.1.4.16
   2',3'-Cyclic AMP + H2O -> 3'-AMP + H+  (periplasm)
   Genes: WP_092463058.1

6. 3'-nucleotidase (AMP) (periplasm), EC 3.1.3.6
   3'-AMP + H2O -> Adenosine + Phosphate  (periplasm)
   Genes: WP_092463058.1

7. Adenylate kinase, EC 2.7.4.3
   AMP + ATP <-> 2 ADP  (cytosol)
   Genes: WP_092462988.1

8. ATP amine hydrolysis (spontaneous), EC 3.5.4.18
   ATP + H+ + H2O -> ITP + Ammonium  (cytosol)
   Genes: none (spontaneous)

9. Nucleoside-triphosphatase (ITP), EC 3.6.1.5
   H2O + ITP -> H+ + IDP + Phosphate  (cytosol)
   Genes: WP_092461871.1

10. Nucleoside triphosphate pyrophosphorylase (itp), EC 3.6.1.8
   H2O + ITP -> H+ + IMP + Diphosphate  (cytosol)
   Genes: WP_092461062.1

11. Cytosine deaminase, EC 3.5.4.1
   Cytosine + H+ + H2O -> Ammonium + Uracil  (cytosol)
   Genes: WP_092462785.1 or WP_092462927.1

12. Uracil phosphoribosyltransferase, EC 2.4.2.9
   5-Phospho-alpha-D-ribose 1-diphosphate + Uracil -> Diphosphate + UMP  (cytosol)
   Genes: WP_092462399.1 or WP_092462872.1

13. 5'-nucleotidase (UMP), EC 3.1.3.5
   H2O + UMP -> Phosphate + Uridine  (cytosol)
   Genes: WP_092463058.1

14. Uridine kinase  ATPUridine, EC 2.7.1.48
   ATP + Uridine -> ADP + H+ + UMP  (cytosol)
   Genes: WP_092461175.1

15. UMP kinase, EC 2.7.4.4
   ATP + UMP <-> ADP + UDP  (cytosol)
   Genes: WP_092461321.1 or WP_092461346.1

16. Uridine kinase (GTP:Uridine), EC 2.7.1.48
   GTP + Uridine -> GDP + H+ + UMP  (cytosol)
   Genes: WP_092461175.1

17. Cytidylate kinase (CMP), EC 2.7.4.25
   ATP + CMP <-> ADP + CDP  (cytosol)
   Genes: WP_092461321.1

18. Ribonucleoside-diphosphate reductase (CDP), EC 1.17.4.1
   CDP + Reduced thioredoxin -> DCDP + H2O + Oxidized thioredoxin  (cytosol)
   Genes: WP_092463735.1 or (WP_092461985.1 and WP_092461987.1)

19. Cytidylate kinase (dCMP), EC 2.7.4.25
   ATP + DCMP <-> ADP + DCDP  (cytosol)
   Genes: WP_092461321.1

20. Nucleoside-diphosphate kinase (ATP:dCDP), EC 2.7.4.6
   ATP + DCDP <-> ADP + DCTP  (cytosol)

21. Deoxyadenylate kinase, EC 2.7.4.3
   ATP + DAMP <-> ADP + DADP  (cytosol)
   Genes: WP_092461341.1 or WP_092462988.1

22. GTP amine hydrolysis (spontaneous)
   GTP + H+ + H2O -> Ammonium + XTP  (cytosol)
   Genes: none (spontaneous)

23. Nucleoside triphosphate pyrophosphorylase (xtp), EC 3.6.1.66
   H2O + XTP -> H+ + Diphosphate + Xanthosine 5'-phosphate  (cytosol)
   Genes: WP_092461062.1

24. 5'-nucleotidase (XMP), EC 3.1.3.5
   H2O + Xanthosine 5'-phosphate -> Phosphate + Xanthosine  (cytosol)
   Genes: WP_092463058.1

25. Xanthosine hydrolase, EC 3.2.2.1
   H2O + Xanthosine -> D-Ribose + Xanthine  (cytosol)
   Genes: WP_092461728.1

26. Xanthine phosphoribosyltransferase, EC 2.4.2.8
   5-Phospho-alpha-D-ribose 1-diphosphate + Xanthine -> Diphosphate + Xanthosine 5'-phosphate  (cytosol)
   Genes: WP_092463803.1

27. Nucleoside-diphosphate kinase (ATP:GDP), EC 2.7.4.6
   ATP + GDP <-> ADP + GTP  (cytosol)

28. Nucleoside-diphosphate kinase (ATP:UDP), EC 2.7.4.6
   ATP + UDP <-> ADP + UTP  (cytosol)

29. Ribonucleoside triphosphate reductase  UTP, EC 1.17.4.2
   Reduced thioredoxin + UTP -> DUTP + H2O + Oxidized thioredoxin  (cytosol)

30. DUTP diphosphatase, EC 3.6.1.23
   DUTP + H2O -> DUMP + H+ + Diphosphate  (cytosol)
   Genes: WP_092462669.1

31. 5'-nucleotidase (dUMP), EC 3.1.3.89
   DUMP + H2O -> Deoxyuridine + Phosphate  (cytosol)
   Genes: WP_092463058.1

32. Deoxyuridine kinase (ATP:Deoxyuridine), EC 2.7.1.21
   ATP + Deoxyuridine -> ADP + DUMP + H+  (cytosol)
   Genes: WP_092462866.1

33. Thymidylate synthase, EC 2.1.1.45
   DUMP + 5,10-Methylenetetrahydrofolate -> 7,8-Dihydrofolate + DTMP  (cytosol)
   Genes: WP_092463047.1

34. DTMP kinase, EC 2.7.4.9
   ATP + DTMP <-> ADP + DTDP  (cytosol)
   Genes: WP_092462936.1

35. Nucleoside-diphosphate kinase (ATP:dTDP), EC 2.7.4.6
   ATP + DTDP <-> ADP + DTTP  (cytosol)

36. 5'-nucleotidase (dTMP), EC 3.1.3.89
   DTMP + H2O -> Phosphate + Thymidine  (cytosol)
   Genes: WP_092463058.1

37. Thymidine kinase (ATP:thymidine), EC 2.7.1.21
   ATP + Thymidine -> ADP + DTMP + H+  (cytosol)
   Genes: WP_092462866.1

38. Uridylate kinase (dUMP), EC 2.7.4.9
   ATP + DUMP <-> ADP + DUDP  (cytosol)
   Genes: WP_092461321.1 or WP_092461346.1 or WP_092462936.1

39. Nicotinate-nucleotide adenylyltransferase, EC 2.7.7.18
   ATP + H+ + Nicotinate D-ribonucleotide <-> Deamino-NAD+ + Diphosphate  (cytosol)
   Genes: WP_092462616.1

40. 5'-nucleotidase (dCMP), EC 3.1.3.89
   DCMP + H2O -> Deoxycytidine + Phosphate  (cytosol)
   Genes: WP_092463058.1

41. 5'-nucleotidase (CMP), EC 3.1.3.91
   CMP + H2O -> Cytidine + Phosphate  (cytosol)
   Genes: WP_092463058.1

42. ATP:cytidine 5'-phosphotransferase, EC 2.7.1.48
   ATP + Cytidine -> ADP + CMP + H+  (cytosol)
   Genes: WP_092461175.1

43. Cytidine kinase (GTP), EC 2.7.1.48
   Cytidine + GTP -> CMP + GDP + H+  (cytosol)
   Genes: WP_092461175.1

44. 5'-nucleotidase (dAMP), EC 3.1.3.89
   DAMP + H2O -> Deoxyadenosine + Phosphate  (cytosol)
   Genes: WP_092463058.1

45. Deoxyadenosine deaminase, EC 3.5.4.4
   Deoxyadenosine + H+ + H2O -> Deoxyinosine + Ammonium  (cytosol)
   Genes: WP_092463863.1

46. Purine-nucleoside phosphorylase (Deoxyinosine), EC 2.4.2.4
   Deoxyinosine + Phosphate <-> 2-Deoxy-D-ribose 1-phosphate + Hypoxanthine  (cytosol)

47. Purine-nucleoside phosphorylase (Deoxyadenosine), EC 2.4.2.1
   Deoxyadenosine + Phosphate <-> 2-Deoxy-D-ribose 1-phosphate + Adenine  (cytosol)

48. Adenine deaminase, EC 3.5.4.2
   Adenine + H+ + H2O -> Hypoxanthine + Ammonium  (cytosol)
   Genes: WP_092463868.1

49. Hypoxanthine phosphoribosyltransferase (Hypoxanthine), EC 2.4.2.8
   Hypoxanthine + 5-Phospho-alpha-D-ribose 1-diphosphate -> IMP + Diphosphate  (cytosol)
   Genes: WP_092463144.1

50. Adenine phosphoribosyltransferase, EC 2.4.2.8
   Adenine + 5-Phospho-alpha-D-ribose 1-diphosphate -> AMP + Diphosphate  (cytosol)
   Genes: WP_092461363.1 or WP_092463166.1

51. 5'-nucleotidase (AMP), EC 3.1.3.5
   AMP + H2O -> Adenosine + Phosphate  (cytosol)
   Genes: WP_092463058.1

52. Adenosine deaminase, EC 3.5.4.4
   Adenosine + H+ + H2O -> Inosine + Ammonium  (cytosol)
   Genes: WP_092463863.1

53. Inosine hydrolase, EC 3.2.2.8
   H2O + Inosine -> Hypoxanthine + D-Ribose  (cytosol)
   Genes: WP_092461728.1 or WP_092463160.1

54. Adenosine kinase, EC 2.7.1.74
   Adenosine + ATP -> ADP + AMP + H+  (cytosol)
   Genes: WP_092461828.1

55. Nucleoside-triphosphatase (GTP), EC 3.6.5.6
   GTP + H2O -> GDP + H+ + Phosphate  (cytosol)
   Genes: WP_092461871.1

56. Nucleoside-triphosphatase (CTP), EC 3.6.1.5
   CTP + H2O -> CDP + H+ + Phosphate  (cytosol)
   Genes: WP_092461871.1

57. Nucleoside triphosphate pyrophosphorylase (gtp), EC 3.6.1.8
   GTP + H2O -> GMP + H+ + Diphosphate  (cytosol)
   Genes: WP_092461140.1 or WP_092463168.1

58. Guanylate kinase (GMP:ATP), EC 2.7.4.8
   ATP + GMP <-> ADP + GDP  (cytosol)
   Genes: WP_092462657.1 or WP_092463479.1

59. 5'-nucleotidase (GMP), EC 3.1.3.5
   GMP + H2O -> Guanosine + Phosphate  (cytosol)
   Genes: WP_092463058.1

60. Purine-nucleoside phosphorylase (Guanosine), EC 2.4.2.15
   Guanosine + Phosphate <-> Guanine + Alpha-D-Ribose 1-phosphate  (cytosol)

61. Guanine phosphoribosyltransferase, EC 2.4.2.8
   Guanine + 5-Phospho-alpha-D-ribose 1-diphosphate -> GMP + Diphosphate  (cytosol)
   Genes: WP_092461363.1 or WP_092463144.1

62. Ribonucleoside-diphosphate reductase (ADP), EC 1.17.4.1
   ADP + Reduced thioredoxin -> DADP + H2O + Oxidized thioredoxin  (cytosol)
   Genes: WP_092463735.1

63. Ribonucleoside-diphosphate reductase (GDP), EC 1.17.4.1
   GDP + Reduced thioredoxin -> DGDP + H2O + Oxidized thioredoxin  (cytosol)
   Genes: WP_092463735.1 or (WP_092461985.1 and WP_092461987.1)

64. Deoxyguanylate kinase (dGMP:ATP), EC 2.7.4.8
   ATP + DGMP <-> ADP + DGDP  (cytosol)
   Genes: WP_092462657.1 or WP_092463479.1

65. Nucleoside-diphosphate kinase (ATP:dGDP), EC 2.7.4.6
   ATP + DGDP <-> ADP + DGTP  (cytosol)

66. Nucleoside triphosphate pyrophosphorylase (dgtp), EC 3.6.1.19
   DGTP + H2O -> DGMP + H+ + Diphosphate  (cytosol)
   Genes: WP_092461140.1 or WP_092463168.1

67. 5'-nucleotidase (dGMP), EC 3.1.3.89
   DGMP + H2O -> Deoxyguanosine + Phosphate  (cytosol)
   Genes: WP_092463058.1

68. Ribonucleoside-diphosphate reductase (UDP), EC 1.17.4.1
   Reduced thioredoxin + UDP -> DUDP + H2O + Oxidized thioredoxin  (cytosol)
   Genes: WP_092463735.1